N-acetylneuraminate degradation in Niallia taxi

Class: Amino-sugar metabolism. Proteins placed by automatic annotation (unreviewed entries).

Sub-pathway: D-fructose 6-phosphate from N-acetylneuraminate
Step 3 of 5: N-acylglucosamine-6-phosphate 2-epimerase (EC 5.1.3.9). Genes: nanE (EM808_17620, A0A437K8B8)
  an N-acyl-D-glucosamine 6-phosphate = an N-acyl-D-mannosamine 6-phosphate [RHEA:23932]
Step 5 of 5: glucosamine-6-phosphate deaminase (EC 3.5.99.6). Genes: nagB (EM808_03205, A0A3S2TWR9)
  alpha-D-glucosamine 6-phosphate + H2O = beta-D-fructose 6-phosphate + NH4(+) [RHEA:12172]
